Organism: Kitasatospora griseola. Proteins placed by automatic annotation (unreviewed entries).

Member: glutathione gamma-glutamate hydrolase (EC 3.4.19.13); gamma-glutamyltransferase (EC 2.3.2.2). Genes: TR51_14260 (A0A0D0PRJ2)
  glutathione + H2O = L-cysteinylglycine + L-glutamate [RHEA:28807]
  an S-substituted glutathione + H2O = an S-substituted L-cysteinylglycine + L-glutamate [RHEA:59468]
  an N-terminal (5-L-glutamyl)-[peptide] + an alpha-amino acid = 5-L-glutamyl amino acid + an N-terminal L-alpha-aminoacyl-[peptide] [RHEA:23904]

Pathway: glutathione metabolism (sulfur metabolism) in Kitasatospora griseola.
